RNA degradation - Kordiimonas sp. SCSIO 12610
KEGG pathway koz03018
Organism: Kordiimonas sp. SCSIO 12610 (Prokaryotes > Bacteria > Alphaproteobacteria > Kordiimonas)
Genes are placed on KEGG's reference pathway by orthology. The organism may not use every step.
Only part of this genome's gene assignments is listed here.
Class: Genetic Information Processing > Folding, sorting and degradation

Genes:
  pnp (KFF44_15065): polyribonucleotide nucleotidyltransferase [K00962; EC 2.7.7.8]
  eno (KFF44_09265): phosphopyruvate hydratase [K01689; EC 4.2.1.11]
  rho (KFF44_00865): transcription termination factor Rho [K03628]
  hfq (KFF44_09160): host factor-I protein [K03666]
  dnaK (KFF44_00815): molecular chaperone DnaK [K04043]
  groL (KFF44_11690): chaperonin GroEL [K04077; EC 5.6.1.7]
  KFF44_00510: DEAD/DEAH box helicase [K11927; EC 5.6.2.7]
  rnr (KFF44_10540): ribonuclease R [K12573; EC 3.1.13.1]
